EMBL GEMs Marinobacter subterrani JG233: Transport, Outer Membrane Porin
Organism: Marinobacter subterrani JG233
63 reactions and 5 genes.
The model file names no subsystems; reactions are grouped by the subsystem or pathway that their identifiers have in BiGG, VMH, KEGG or MetaCyc, so a group may be only a fragment of its pathway.

- L-alanine-D-glutamate-meso-2,6-diaminoheptanedioate [extracellular space] <=> L-alanine-D-glutamate-meso-2,6-diaminoheptanedioate [periplasm]. LalaDgluMdap (tripeptide) transport via diffusion (extracellular to periplasm), no gene assigned.
- Acetate [extracellular space] <=> Acetate [periplasm]. Acetate transport via diffusion (extracellular to periplasm), encoded by WP_048496896.1 or WP_082146598.1.
- Adenine [extracellular space] <=> Adenine [periplasm]. Adenine transport via diffusion (extracellular to periplasm), no gene assigned.
- D-Alanyl-D-alanine [extracellular space] <=> D-Alanyl-D-alanine [periplasm]. D-alanyl-D-alanine (DalaDala) transport via diffusion (extracellular to periplasm), no gene assigned.
- L-Alanine [extracellular space] <=> L-Alanine [periplasm]. L-alanine transport via diffusion (extracellular to periplasm), no gene assigned.
- L-Asparagine [extracellular space] <=> L-Asparagine [periplasm]. L-asparagine transport via diffusion (extracellular to periplasm), no gene assigned.
- Arsenite [extracellular space] <=> Arsenite [periplasm]. Arsenite transport via diffusion (extracellular to periplasm), no gene assigned.
- Butyrate (n-C4:0) [extracellular space] <=> Butyrate (n-C4:0) [periplasm]. Butyrate transport via diffusion (extracellular to periplasm), encoded by WP_048496896.1 or WP_082146598.1.
- Calcium [extracellular space] <=> Calcium [periplasm]. Calcium (Ca+2) transport via diffusion (extracellular to periplasm) (EC 3.6.3.8), encoded by WP_048496896.1 or WP_082146598.1.
- Cadmium [extracellular space] <=> Cadmium [periplasm]. Cadmium (Cd+2) transport via diffusion (extracellular to periplasm), encoded by WP_048496896.1 or WP_082146598.1.
- Choline [extracellular space] <=> Choline [periplasm]. Choline transport via diffusion (extracellular to periplasm), no gene assigned.
- Chloride [extracellular space] <=> Chloride [periplasm]. Chloride (Cl-1) transport via diffusion (extracellular to periplasm), encoded by WP_048496896.1 or WP_082146598.1.
- CO2 [extracellular space] <=> CO2 [periplasm]. CO2 transport via diffusion (extracellular to periplasm), encoded by WP_048496896.1 or WP_082146598.1.
- Co2+ [extracellular space] <=> Co2+ [periplasm]. Cobalt (Co+2) transport via diffusion (extracellular to periplasm), encoded by WP_048496896.1 or WP_082146598.1.
- Cu2+ [extracellular space] <=> Cu2+ [periplasm]. Copper (Cu+2) transport via diffusion (extracellular to periplasm), encoded by WP_048496896.1 or WP_082146598.1.
- Cu+ [extracellular space] <=> Cu+ [periplasm]. Copper (Cu+1) transport via diffusion (extracellular to periplasm), encoded by WP_048496896.1 or WP_082146598.1.
- Cyanate [extracellular space] <=> Cyanate [periplasm]. Cyanate transport via diffusion (extracellular to periplasm), no gene assigned.
- Decanoate (n-C10:0) [extracellular space] <=> Decanoate (n-C10:0) [periplasm]. Decanoate transport via diffusion (extracellular to periplasm), no gene assigned.
- Ethanol [extracellular space] <=> Ethanol [periplasm]. Ethanol transport via diffusion (extracellular to periplasm), encoded by WP_048496896.1 or WP_082146598.1.
- Fe2+ [extracellular space] <=> Fe2+ [periplasm]. Iron (II) transport via diffusion (extracellular to periplasm), encoded by WP_048496896.1 or WP_082146598.1.
- Fe3+ [extracellular space] <=> Fe3+ [periplasm]. Iron (III) transport via diffusion (extracellular to periplasm), encoded by WP_048496896.1 or WP_082146598.1.
- Formamide [extracellular space] <=> Formamide [periplasm]. Formamide transport via diffusion extracellular to periplasm, no gene assigned.
- Formate [extracellular space] <=> Formate [periplasm]. Formate transport via diffusion (extracellular to periplasm), encoded by WP_048496896.1 or WP_082146598.1.
- D-Glucose [extracellular space] <=> D-Glucose [periplasm]. Glucose transport via diffusion (extracellular to periplasm), encoded by WP_048494981.1.
- D-Glucuronate [extracellular space] <=> D-Glucuronate [periplasm]. D-glucuronat transport via diffusion (extracellular to periplasm), encoded by WP_048496896.1 or WP_082146598.1.
- L-Glutamine [extracellular space] <=> L-Glutamine [periplasm]. L-glutamine transport via diffusion (extracellular to periplasm), no gene assigned.
- Glycerol [extracellular space] <=> Glycerol [periplasm]. Glycerol transport via diffusion (extracellular to periplasm), encoded by WP_048496896.1 or WP_082146598.1.
- Glycine [extracellular space] <=> Glycine [periplasm]. Glycine transport via diffusion (extracellular to periplasm), no gene assigned.
- H2O [extracellular space] <=> H2O [periplasm]. H2O transport via diffusion (extracellular to periplasm), encoded by WP_048496896.1 or WP_048497477.1 or WP_082146598.1 (can also be spontaneous).
- Hydrogen sulfide [extracellular space] <=> Hydrogen sulfide [periplasm]. H2s transport via diffusion (extracellular to periplasm), no gene assigned.
- H2 [extracellular space] <=> H2 [periplasm]. Hydrogen transport via diffusion (extracellular to periplasm), encoded by WP_048496896.1 or WP_082146598.1.
- L-Histidine [extracellular space] <=> L-Histidine [periplasm]. L-histidine transport via diffusion (extracellular to periplasm), no gene assigned.
- H+ [extracellular space] <=> H+ [periplasm]. Proton transport via diffusion (extracellular to periplasm), encoded by WP_048496896.1 or WP_082146598.1.
- Hypoxanthine [extracellular space] <=> Hypoxanthine [periplasm]. Hypoxanthine transport via diffusion (extracellular to periplasm), encoded by WP_048496896.1 or WP_082146598.1.
- L-Isoleucine [extracellular space] <=> L-Isoleucine [periplasm]. L-isoleucine transport via diffusion (extracellular to periplasm), encoded by WP_048496896.1 or WP_082146598.1.
- Potassium [extracellular space] <=> Potassium [periplasm]. Potassium transport via diffusion (extracellular to periplasm), encoded by WP_048496896.1 or WP_082146598.1.
- L-Leucine [extracellular space] <=> L-Leucine [periplasm]. L-leucine transport via diffusion (extracellular to periplasm), encoded by WP_048496896.1 or WP_082146598.1.
- L-Lysine [extracellular space] <=> L-Lysine [periplasm]. L-lysine transport via diffusion (extracellular to periplasm), encoded by WP_048496896.1 or WP_082146598.1.
- Methanol [extracellular space] <=> Methanol [periplasm]. Methanol transport via diffusion (extracellular to periplasm), encoded by WP_048496896.1 or WP_082146598.1.
- L-Methionine [extracellular space] <=> L-Methionine [periplasm]. L-methionine transport via diffusion (extracellular to periplasm), no gene assigned.
- Magnesium [extracellular space] <=> Magnesium [periplasm]. Magnesium (Mg+2) transport via diffusion (extracellular to periplasm), encoded by WP_048496896.1 or WP_082146598.1.
- Mn2+ [extracellular space] <=> Mn2+ [periplasm]. Manganese (Mn+2) transport via diffusion (extracellular to periplasm), encoded by WP_048496896.1 or WP_082146598.1.
- Molybdate [extracellular space] <=> Molybdate [periplasm]. Molybdate transport via diffusion (extracellular to periplasm), encoded by WP_048496896.1 or WP_082146598.1.
- Sodium [extracellular space] <=> Sodium [periplasm]. Sodium transport via diffusion (extracellular to periplasm), encoded by WP_048496896.1 or WP_082146598.1.
- Ammonium [extracellular space] <=> Ammonium [periplasm]. Ammonia transport via diffusion (extracellular to periplasm), encoded by WP_048496896.1 or WP_082146598.1 (can also be spontaneous).
- Nickel [extracellular space] <=> Nickel [periplasm]. Nickel transport via diffusion (extracellular to periplasm), encoded by WP_048496896.1 or WP_082146598.1.
- Nitrite [extracellular space] <=> Nitrite [periplasm]. Nitrite transport via diffusion (extracellular to periplasm), encoded by WP_048496896.1 or WP_082146598.1.
- Nitrate [extracellular space] <=> Nitrate [periplasm]. Nitrate transport via diffusion (extracellular to periplasm), encoded by WP_048496896.1 or WP_082146598.1.
- Octanoate (n-C8:0) [extracellular space] <=> Octanoate (n-C8:0) [periplasm]. Octanoate transport via diffusion (extracellular to periplasm), no gene assigned.
- Ornithine [extracellular space] <=> Ornithine [periplasm]. Ornithine transport via diffusion (extracellular to periplasm), no gene assigned.
- Phosphate [extracellular space] <=> Phosphate [periplasm]. Phosphate transport via diffusion (extracellular to periplasm), encoded by WP_048496896.1 or WP_082146598.1.
- Propionate (n-C3:0) [extracellular space] <=> Propionate (n-C3:0) [periplasm]. Propionate transport via diffusion, encoded by WP_048496896.1 or WP_082146598.1.
- L-Prolinylglycine [extracellular space] <=> L-Prolinylglycine [periplasm]. L-Prolinylglycine transport via diffusion (extracellular to periplasm), no gene assigned.
- Pyruvate [extracellular space] <=> Pyruvate [periplasm]. Pyruvate transport via diffusion (extracellular to periplasm), encoded by WP_048496896.1 or WP_082146598.1.
- Sulfite [extracellular space] <=> Sulfite [periplasm]. Sulfite transport via diffusion (extracellular to periplasm), encoded by WP_048496896.1 or WP_082146598.1.
- Sulfate [extracellular space] <=> Sulfate [periplasm]. Sulfate transport via diffusion (extracellular to periplasm), encoded by WP_048496896.1 or WP_082146598.1.
- Spermidine [extracellular space] <=> Spermidine [periplasm]. Spermidine transport via diffusion (extracellular to periplasm), no gene assigned.
- Sucrose [extracellular space] <=> Sucrose [periplasm]. Sucrose transport transport via diffusion (extracellular to periplasm), encoded by WP_048496211.1.
- Sucrose [periplasm] => Sucrose [cytosol]. Sucrose transport via permease, no gene assigned.
- Thiosulfate [extracellular space] <=> Thiosulfate [periplasm]. Thiosulfate transport via diffusion (extracellular to periplasm), encoded by WP_048496896.1 or WP_082146598.1.
- UMP [extracellular space] <=> UMP [periplasm]. UMP transport via diffusion (extracellular to periplasm), no gene assigned.
- L-Valine [extracellular space] <=> L-Valine [periplasm]. L-valine transport via diffusion (extracellular to periplasm), encoded by WP_048496896.1 or WP_082146598.1.
- Zinc [extracellular space] <=> Zinc [periplasm]. Zinc (Zn+2) transport via diffusion (extracellular to periplasm), encoded by WP_048496896.1 or WP_082146598.1.

Genes: WP_048496896.1, WP_082146598.1, WP_048494981.1, WP_048497477.1, WP_048496211.1